# SNX17
Organism: Homo sapiens
Evidence: text mining, prediction, high-throughput screens or automatic expansion of pathway diagrams; not curated as such by hand
Identifier: Q15036
Protein name: Sorting nexin-17

Text-mined or predicted regulation:
1. Transcription factors without a cited paper, each regulates transcription of SNX17: CEBPA, EGR1, ETS1, HNF4A, STAT1 [PAZAR, DoRothEA confidence D]; CTCF [ENCODE-proximal, PAZAR, DoRothEA confidence D]; SIX5, TAF1, TCF4 [ENCODE-proximal]; THAP11 [ARACNe-GTEx, HOCOMOCO, ReMap, DoRothEA confidence B]; ZBTB11 [ReMap, DoRothEA confidence D]